Folate transport and metabolism - Pseudanabaenococcus habilitatus
KEGG pathway synp04981
Organism: Pseudanabaenococcus habilitatus (Prokaryotes > Bacteria > Cyanobacteriota > Pseudanabaenococcus)
Derived from the reference map by orthology, which does not show that the pathway is active here.
Class: Organismal Systems > Digestive system

Genes:
- Syn7502_01305: 5,10-methenyltetrahydrofolate synthetase [K01934; EC 6.3.3.2]
- Syn7502_01138: glycine/serine hydroxymethyltransferase [K00600; EC 2.1.2.1]
- Syn7502_01998: methionine synthase (B12-dependent) [K00548; EC 2.1.1.13]
